DTTP biosynthesis in Thermincola carboxydiphila

Class: Pyrimidine metabolism. Proteins placed by automatic annotation (unreviewed entries).

Member: thymidylate synthase (FAD) (EC 2.1.1.148). Genes: thyX (Tfer_1951, A0A0L6W2A3)
  dUMP + (6R)-5,10-methylene-5,6,7,8-tetrahydrofolate + NADPH + H(+) = dTMP + (6S)-5,6,7,8-tetrahydrofolate + NADP(+) [RHEA:29043]
